Organism: Coffea canephora
Source: MapMan bin assignment (PLAZA 5.0)

Genes assigned to this bin (1):
- Cc06_g12800

MapMan bin: RNA processing > organelle machinery > pre-mRNA splicing > mitochondrial RNA splicing > splicing factor (ABO5)
Identifier: 16.11.4.2.3
Parent bin: RNA processing > organelle machinery > pre-mRNA splicing > mitochondrial RNA splicing
